Organism: Mus musculus
Source: Rat Genome Database disease ontology annotations
Evidence codes: ISO sequence orthology

Genes annotated directly (13):
- Ash1l (ASH1 like histone lysine methyltransferase): ISO from ClinVar
- Atp7a (ATPase, copper transporting, alpha polypeptide): ISO from ClinVar PMID:28492532
- Chrnb2 (cholinergic receptor nicotinic beta 2 subunit): ISO from ClinVar PMID:26467025
- Col3a1 (collagen, type III, alpha 1): ISO from ClinVar PMID:17576681
- Fbn1 (fibrillin 1): ISO from ClinVar PMID:25741868
- Flna (filamin, alpha): ISO from ClinVar PMID:25741868
- Gata5 (GATA binding protein 5): ISO from ClinVar PMID:28492532
- Hnrnpu (heterogeneous nuclear ribonucleoprotein U): ISO from ClinVar
- Mylk (myosin, light polypeptide kinase): ISO from ClinVar PMID:25741868
- Phactr1 (phosphatase and actin regulator 1): susceptibility, ISO PMID:25420145
- Scn4a (sodium channel, voltage-gated, type IV, alpha): ISO from ClinVar PMID:1310898
- Tgfbr1 (transforming growth factor, beta receptor I): ISO from ClinVar PMID:23064905
- Tgfbr2 (transforming growth factor, beta receptor II): ISO from ClinVar PMID:25741868

Disease: ARTERIAL DISSECTION
Identifier: DOID:9001528
Parent terms: is a artery disease
